Organism: Cloacibacterium normanense. Proteins placed by automatic annotation (unreviewed entries).

Sub-pathway: L-threonine from L-aspartate
Step 1 of 5: aspartate kinase (EC 2.7.2.4). Genes: BHF72_1883 (A0A1E5UFD4)
  L-aspartate + ATP = 4-phospho-L-aspartate + ADP [RHEA:23776]
Step 1 of 5: aspartate kinase (EC 2.7.2.4); homoserine dehydrogenase (EC 1.1.1.3). Genes: BHF72_0231 (A0A1E5UCP2)
  L-aspartate + ATP = 4-phospho-L-aspartate + ADP [RHEA:23776]
  L-homoserine + NAD(+) = L-aspartate 4-semialdehyde + NADH + H(+) [RHEA:15757]
  L-homoserine + NADP(+) = L-aspartate 4-semialdehyde + NADPH + H(+) [RHEA:15761]
Step 2 of 5: aspartate-semialdehyde dehydrogenase (EC 1.2.1.11). Genes: asd (BHF72_0519, A0A1E5UCA0)
  L-aspartate 4-semialdehyde + phosphate + NADP(+) = 4-phospho-L-aspartate + NADPH + H(+) [RHEA:24284]
Step 4 of 5: homoserine kinase (EC 2.7.1.39). Genes: thrB (BHF72_0230, A0A1E5UDD0)
  L-homoserine + ATP = O-phospho-L-homoserine + ADP + H(+) [RHEA:13985]
Step 5 of 5: threonine synthase (EC 4.2.3.1). Genes: thrC (BHF72_0229, A0A1E5UCN2)
  O-phospho-L-homoserine + H2O = L-threonine + phosphate [RHEA:10840]

Not placed at a step:
Other members. Genes: BHF72_0971 (A0A1E5UAR3)

Pathway: L-threonine biosynthesis (amino-acid biosynthesis) in Cloacibacterium normanense.
